MapMan bin: not assigned > not annotated (part 7 of 25)
Species: Solanum tuberosum
Database: MapMan bin assignment (Mercator4 v7, UniTato)
Identifier: 35.2
Parent bin: not assigned

Genes assigned to this bin, continued:
PGSC0003DMG400043943, PGSC0003DMG400043944, PGSC0003DMG400043945, PGSC0003DMG400043946, PGSC0003DMG400043947, PGSC0003DMG400043948, PGSC0003DMG400043949, PGSC0003DMG400043950, PGSC0003DMG400043951, PGSC0003DMG400043953, PGSC0003DMG400043954, PGSC0003DMG400043955, PGSC0003DMG400043956, PGSC0003DMG400043961, PGSC0003DMG400043965, PGSC0003DMG400043967, PGSC0003DMG400043968, PGSC0003DMG400043969, PGSC0003DMG400043970, PGSC0003DMG400043972, PGSC0003DMG400043975, PGSC0003DMG400043979, PGSC0003DMG400043980, PGSC0003DMG400043982, PGSC0003DMG400043983,
PGSC0003DMG400043985, PGSC0003DMG400043986, PGSC0003DMG400043987, PGSC0003DMG400043988, PGSC0003DMG400043989, PGSC0003DMG400043991, PGSC0003DMG400043993, PGSC0003DMG400043996, PGSC0003DMG400044002, PGSC0003DMG400044003, PGSC0003DMG400044004, PGSC0003DMG400044005, PGSC0003DMG400044008, PGSC0003DMG400044011, PGSC0003DMG400044015, PGSC0003DMG400044017, PGSC0003DMG400044018, PGSC0003DMG400044020, PGSC0003DMG400044021, PGSC0003DMG400044022, PGSC0003DMG400044024, PGSC0003DMG400044025, PGSC0003DMG400044026, PGSC0003DMG400044027, PGSC0003DMG400044028,
PGSC0003DMG400044029, PGSC0003DMG400044031, PGSC0003DMG400044032, PGSC0003DMG400044036, PGSC0003DMG400044037, PGSC0003DMG400044041, PGSC0003DMG400044042, PGSC0003DMG400044044, PGSC0003DMG400044045, PGSC0003DMG400044048, PGSC0003DMG400044049, PGSC0003DMG400044051, PGSC0003DMG400044055, PGSC0003DMG400044056, PGSC0003DMG400044057, PGSC0003DMG400044058, PGSC0003DMG400044059, PGSC0003DMG400044060, PGSC0003DMG400044062, PGSC0003DMG400044063, PGSC0003DMG400044064, PGSC0003DMG400044065, PGSC0003DMG400044067, PGSC0003DMG400044070, PGSC0003DMG400044071,
PGSC0003DMG400044073, PGSC0003DMG400044076, PGSC0003DMG400044077, PGSC0003DMG400044085, PGSC0003DMG400044086, PGSC0003DMG400044087, PGSC0003DMG400044088, PGSC0003DMG400044090, PGSC0003DMG400044093, PGSC0003DMG400044094, PGSC0003DMG400044098, PGSC0003DMG400044102, PGSC0003DMG400044106, PGSC0003DMG400044112, PGSC0003DMG400044113, PGSC0003DMG400044114, PGSC0003DMG400044117, PGSC0003DMG400044118, PGSC0003DMG400044121, PGSC0003DMG400044127, PGSC0003DMG400044128, PGSC0003DMG400044129, PGSC0003DMG400044130, PGSC0003DMG400044132, PGSC0003DMG400044134,
PGSC0003DMG400044136, PGSC0003DMG400044137, PGSC0003DMG400044138, PGSC0003DMG400044139, PGSC0003DMG400044145, PGSC0003DMG400044151, PGSC0003DMG400044155, PGSC0003DMG400044158, PGSC0003DMG400044163, PGSC0003DMG400044164, PGSC0003DMG400044166, PGSC0003DMG400044167, PGSC0003DMG400044168, PGSC0003DMG400044169, PGSC0003DMG400044170, PGSC0003DMG400044172, PGSC0003DMG400044174, PGSC0003DMG400044175, PGSC0003DMG400044177, PGSC0003DMG400044178, PGSC0003DMG400044181, PGSC0003DMG400044184, PGSC0003DMG400044185, PGSC0003DMG400044186, PGSC0003DMG400044188,
PGSC0003DMG400044189, PGSC0003DMG400044190, PGSC0003DMG400044191, PGSC0003DMG400044192, PGSC0003DMG400044196, PGSC0003DMG400044198, PGSC0003DMG400044202, PGSC0003DMG400044203, PGSC0003DMG400044204, PGSC0003DMG400044205, PGSC0003DMG400044206, PGSC0003DMG400044207, PGSC0003DMG400044208, PGSC0003DMG400044209, PGSC0003DMG400044210, PGSC0003DMG400044211, PGSC0003DMG400044212, PGSC0003DMG400044213, PGSC0003DMG400044216, PGSC0003DMG400044217, PGSC0003DMG400044218, PGSC0003DMG400044219, PGSC0003DMG400044220, PGSC0003DMG400044222, PGSC0003DMG400044223,
PGSC0003DMG400044224, PGSC0003DMG400044226, PGSC0003DMG400044229, PGSC0003DMG400044230, PGSC0003DMG400044232, PGSC0003DMG400044234, PGSC0003DMG400044236, PGSC0003DMG400044237, PGSC0003DMG400044239, PGSC0003DMG400044240, PGSC0003DMG400044244, PGSC0003DMG400044245, PGSC0003DMG400044246, PGSC0003DMG400044247, PGSC0003DMG400044248, PGSC0003DMG400044249, PGSC0003DMG400044252, PGSC0003DMG400044254, PGSC0003DMG400044256, PGSC0003DMG400044257, PGSC0003DMG400044258, PGSC0003DMG400044259, PGSC0003DMG400044261, PGSC0003DMG400044262, PGSC0003DMG400044263,
PGSC0003DMG400044264, PGSC0003DMG400044267, PGSC0003DMG400044268, PGSC0003DMG400044270, PGSC0003DMG400044271, PGSC0003DMG400044272, PGSC0003DMG400044274, PGSC0003DMG400044276, PGSC0003DMG400044277, PGSC0003DMG400044278, PGSC0003DMG400044279, PGSC0003DMG400044283, PGSC0003DMG400044284, PGSC0003DMG400044287, PGSC0003DMG400044289, PGSC0003DMG400044291, PGSC0003DMG400044294, PGSC0003DMG400044296, PGSC0003DMG400044298, PGSC0003DMG400044301, PGSC0003DMG400044302, PGSC0003DMG400044304, PGSC0003DMG400044305, PGSC0003DMG400044306, PGSC0003DMG400044309,
PGSC0003DMG400044310, PGSC0003DMG400044311, PGSC0003DMG400044312, PGSC0003DMG400044314, PGSC0003DMG400044315, PGSC0003DMG400044317, PGSC0003DMG400044321, PGSC0003DMG400044323, PGSC0003DMG400044327, PGSC0003DMG400044328, PGSC0003DMG400044329, PGSC0003DMG400044330, PGSC0003DMG400044332, PGSC0003DMG400044333, PGSC0003DMG400044334, PGSC0003DMG400044337, PGSC0003DMG400044339, PGSC0003DMG400044345, PGSC0003DMG400044346, PGSC0003DMG400044350, PGSC0003DMG400044351, PGSC0003DMG400044352, PGSC0003DMG400044353, PGSC0003DMG400044355, PGSC0003DMG400044356,
PGSC0003DMG400044357, PGSC0003DMG400044358, PGSC0003DMG400044359, PGSC0003DMG400044360, PGSC0003DMG400044362, PGSC0003DMG400044363, PGSC0003DMG400044364, PGSC0003DMG400044365, PGSC0003DMG400044367, PGSC0003DMG400044368, PGSC0003DMG400044369, PGSC0003DMG400044370, PGSC0003DMG400044371, PGSC0003DMG400044376, PGSC0003DMG400044378, PGSC0003DMG400044379, PGSC0003DMG400044380, PGSC0003DMG400044381, PGSC0003DMG400044383, PGSC0003DMG400044384, PGSC0003DMG400044385, PGSC0003DMG400044386, PGSC0003DMG400044388, PGSC0003DMG400044389, PGSC0003DMG400044390,
PGSC0003DMG400044391, PGSC0003DMG400044392, PGSC0003DMG400044394, PGSC0003DMG400044395, PGSC0003DMG400044398, PGSC0003DMG400044400, PGSC0003DMG400044405, PGSC0003DMG400044408, PGSC0003DMG400044412, PGSC0003DMG400044413, PGSC0003DMG400044414, PGSC0003DMG400044416, PGSC0003DMG400044421, PGSC0003DMG400044422, PGSC0003DMG400044425, PGSC0003DMG400044427, PGSC0003DMG400044428, PGSC0003DMG400044434, PGSC0003DMG400044435, PGSC0003DMG400044438, PGSC0003DMG400044440, PGSC0003DMG400044441, PGSC0003DMG400044443, PGSC0003DMG400044444, PGSC0003DMG400044446,
PGSC0003DMG400044449, PGSC0003DMG400044450, PGSC0003DMG400044452, PGSC0003DMG400044454, PGSC0003DMG400044455, PGSC0003DMG400044458, PGSC0003DMG400044459, PGSC0003DMG400044460, PGSC0003DMG400044461, PGSC0003DMG400044462, PGSC0003DMG400044463, PGSC0003DMG400044464, PGSC0003DMG400044465, PGSC0003DMG400044466, PGSC0003DMG400044467, PGSC0003DMG400044469, PGSC0003DMG400044470, PGSC0003DMG400044471, PGSC0003DMG400044472, PGSC0003DMG400044473, PGSC0003DMG400044476, PGSC0003DMG400044479, PGSC0003DMG400044480, PGSC0003DMG400044481, PGSC0003DMG400044482,
PGSC0003DMG400044484, PGSC0003DMG400044485, PGSC0003DMG400044488, PGSC0003DMG400044489, PGSC0003DMG400044495, PGSC0003DMG400044497, PGSC0003DMG400044498, PGSC0003DMG400044499, PGSC0003DMG400044501, PGSC0003DMG400044502, PGSC0003DMG400044503, PGSC0003DMG400044504, PGSC0003DMG400044506, PGSC0003DMG400044509, PGSC0003DMG400044510, PGSC0003DMG400044511, PGSC0003DMG400044512, PGSC0003DMG400044514, PGSC0003DMG400044516, PGSC0003DMG400044522, PGSC0003DMG400044523, PGSC0003DMG400044524, PGSC0003DMG400044525, PGSC0003DMG400044526, PGSC0003DMG400044527,
PGSC0003DMG400044529, PGSC0003DMG400044530, PGSC0003DMG400044531, PGSC0003DMG400044532, PGSC0003DMG400044533, PGSC0003DMG400044534, PGSC0003DMG400044537, PGSC0003DMG400044538, PGSC0003DMG400044539, PGSC0003DMG400044540, PGSC0003DMG400044541, PGSC0003DMG400044542, PGSC0003DMG400044543, PGSC0003DMG400044544, PGSC0003DMG400044547, PGSC0003DMG400044548, PGSC0003DMG400044549, PGSC0003DMG400044550, PGSC0003DMG400044551, PGSC0003DMG400044553, PGSC0003DMG400044555, PGSC0003DMG400044558, PGSC0003DMG400044560, PGSC0003DMG400044561, PGSC0003DMG400044562,
PGSC0003DMG400044563, PGSC0003DMG400044565, PGSC0003DMG400044566, PGSC0003DMG400044567, PGSC0003DMG400044570, PGSC0003DMG400044571, PGSC0003DMG400044572, PGSC0003DMG400044573, PGSC0003DMG400044574, PGSC0003DMG400044575, PGSC0003DMG400044577, PGSC0003DMG400044578, PGSC0003DMG400044581, PGSC0003DMG400044583, PGSC0003DMG400044584, PGSC0003DMG400044587, PGSC0003DMG400044589, PGSC0003DMG400044590, PGSC0003DMG400044593, PGSC0003DMG400044594, PGSC0003DMG400044597, PGSC0003DMG400044598, PGSC0003DMG400044599, PGSC0003DMG400044600, PGSC0003DMG400044601,
PGSC0003DMG400044603, PGSC0003DMG400044606, PGSC0003DMG400044607, PGSC0003DMG400044608, PGSC0003DMG400044609, PGSC0003DMG400044611, PGSC0003DMG400044612, PGSC0003DMG400044613, PGSC0003DMG400044614, PGSC0003DMG400044615, PGSC0003DMG400044616, PGSC0003DMG400044617, PGSC0003DMG400044619, PGSC0003DMG400044621, PGSC0003DMG400044622, PGSC0003DMG400044623, PGSC0003DMG400044625, PGSC0003DMG400044626, PGSC0003DMG400044630, PGSC0003DMG400044631, PGSC0003DMG400044632, PGSC0003DMG400044634, PGSC0003DMG400044635, PGSC0003DMG400044636, PGSC0003DMG400044637,
PGSC0003DMG400044638, PGSC0003DMG400044640, PGSC0003DMG400044641, PGSC0003DMG400044642, PGSC0003DMG400044646, PGSC0003DMG400044647, PGSC0003DMG400044651, PGSC0003DMG400044652, PGSC0003DMG400044653, PGSC0003DMG400044656, PGSC0003DMG400044658, PGSC0003DMG400044660, PGSC0003DMG400044661, PGSC0003DMG400044663, PGSC0003DMG400044668, PGSC0003DMG400044669, PGSC0003DMG400044672, PGSC0003DMG400044673, PGSC0003DMG400044674, PGSC0003DMG400044676, PGSC0003DMG400044678, PGSC0003DMG400044679, PGSC0003DMG400044680, PGSC0003DMG400044681, PGSC0003DMG400044682,
PGSC0003DMG400044686, PGSC0003DMG400044687, PGSC0003DMG400044688, PGSC0003DMG400044692, PGSC0003DMG400044694, PGSC0003DMG400044695, PGSC0003DMG400044696, PGSC0003DMG400044697, PGSC0003DMG400044698, PGSC0003DMG400044700, PGSC0003DMG400044701, PGSC0003DMG400044702, PGSC0003DMG400044703, PGSC0003DMG400044704, PGSC0003DMG400044705, PGSC0003DMG400044707, PGSC0003DMG400044708, PGSC0003DMG400044715, PGSC0003DMG400044716, PGSC0003DMG400044719, PGSC0003DMG400044720, PGSC0003DMG400044724, PGSC0003DMG400044725, PGSC0003DMG400044726, PGSC0003DMG400044728,
PGSC0003DMG400044731, PGSC0003DMG400044732, PGSC0003DMG400044737, PGSC0003DMG400044738, PGSC0003DMG400044740, PGSC0003DMG400044741, PGSC0003DMG400044742, PGSC0003DMG400044743, PGSC0003DMG400044747, PGSC0003DMG400044748, PGSC0003DMG400044749, PGSC0003DMG400044750, PGSC0003DMG400044752, PGSC0003DMG400044753, PGSC0003DMG400044755, PGSC0003DMG400044756, PGSC0003DMG400044757, PGSC0003DMG400044758, PGSC0003DMG400044759, PGSC0003DMG400044763, PGSC0003DMG400044765, PGSC0003DMG400044766, PGSC0003DMG400044773, PGSC0003DMG400044774, PGSC0003DMG400044777,
PGSC0003DMG400044778, PGSC0003DMG400044779, PGSC0003DMG400044780, PGSC0003DMG400044781, PGSC0003DMG400044785, PGSC0003DMG400044786, PGSC0003DMG400044789, PGSC0003DMG400044790, PGSC0003DMG400044792, PGSC0003DMG400044793, PGSC0003DMG400044794, PGSC0003DMG400044796, PGSC0003DMG400044797, PGSC0003DMG400044798, PGSC0003DMG400044799, PGSC0003DMG400044804, PGSC0003DMG400044807, PGSC0003DMG400044809, PGSC0003DMG400044811, PGSC0003DMG400044812, PGSC0003DMG400044813, PGSC0003DMG400044814, PGSC0003DMG400044815, PGSC0003DMG400044816, PGSC0003DMG400044818,
PGSC0003DMG400044819, PGSC0003DMG400044821, PGSC0003DMG400044823, PGSC0003DMG400044824, PGSC0003DMG400044825, PGSC0003DMG400044827, PGSC0003DMG400044829, PGSC0003DMG400044831, PGSC0003DMG400044834, PGSC0003DMG400044835, PGSC0003DMG400044839, PGSC0003DMG400044843, PGSC0003DMG400044844, PGSC0003DMG400044845, PGSC0003DMG400044846, PGSC0003DMG400044848, PGSC0003DMG400044850, PGSC0003DMG400044851, PGSC0003DMG400044852, PGSC0003DMG400044853, PGSC0003DMG400044856, PGSC0003DMG400044862, PGSC0003DMG400044865, PGSC0003DMG400044866, PGSC0003DMG400044868,
PGSC0003DMG400044869, PGSC0003DMG400044870, PGSC0003DMG400044871, PGSC0003DMG400044872, PGSC0003DMG400044876, PGSC0003DMG400044877, PGSC0003DMG400044878, PGSC0003DMG400044879, PGSC0003DMG400044881, PGSC0003DMG400044882, PGSC0003DMG400044883, PGSC0003DMG400044885, PGSC0003DMG400044886, PGSC0003DMG400044887, PGSC0003DMG400044889, PGSC0003DMG400044891, PGSC0003DMG400044892, PGSC0003DMG400044893, PGSC0003DMG400044894, PGSC0003DMG400044895, PGSC0003DMG400044896, PGSC0003DMG400044897, PGSC0003DMG400044899, PGSC0003DMG400044903, PGSC0003DMG400044905,
PGSC0003DMG400044906, PGSC0003DMG400044907, PGSC0003DMG400044908, PGSC0003DMG400044910, PGSC0003DMG400044911, PGSC0003DMG400044913, PGSC0003DMG400044914, PGSC0003DMG400044915, PGSC0003DMG400044917, PGSC0003DMG400044919, PGSC0003DMG400044920, PGSC0003DMG400044921, PGSC0003DMG400044923, PGSC0003DMG400044924, PGSC0003DMG400044926, PGSC0003DMG400044927, PGSC0003DMG400044928, PGSC0003DMG400044931, PGSC0003DMG400044932, PGSC0003DMG400044933, PGSC0003DMG400044934, PGSC0003DMG400044935, PGSC0003DMG400044937, PGSC0003DMG400044938, PGSC0003DMG400044939,
PGSC0003DMG400044944, PGSC0003DMG400044945, PGSC0003DMG400044946, PGSC0003DMG400044947, PGSC0003DMG400044949, PGSC0003DMG400044952, PGSC0003DMG400044953, PGSC0003DMG400044960, PGSC0003DMG400044961, PGSC0003DMG400044963, PGSC0003DMG400044964, PGSC0003DMG400044965, PGSC0003DMG400044968, PGSC0003DMG400044969, PGSC0003DMG400044972, PGSC0003DMG400044973, PGSC0003DMG400044974, PGSC0003DMG400044975, PGSC0003DMG400044976, PGSC0003DMG400044977, PGSC0003DMG400044979, PGSC0003DMG400044980, PGSC0003DMG400044981, PGSC0003DMG400044983, PGSC0003DMG400044984,
PGSC0003DMG400044986, PGSC0003DMG400044987, PGSC0003DMG400044988, PGSC0003DMG400044990, PGSC0003DMG400044991, PGSC0003DMG400044993, PGSC0003DMG400044994, PGSC0003DMG400044999, PGSC0003DMG400045000, PGSC0003DMG400045003, PGSC0003DMG400045004, PGSC0003DMG400045005, PGSC0003DMG400045006, PGSC0003DMG400045007, PGSC0003DMG400045008, PGSC0003DMG400045010, PGSC0003DMG400045011, PGSC0003DMG400045013, PGSC0003DMG400045014, PGSC0003DMG400045015, PGSC0003DMG400045016, PGSC0003DMG400045017, PGSC0003DMG400045019, PGSC0003DMG400045020, PGSC0003DMG400045021,
PGSC0003DMG400045022, PGSC0003DMG400045024, PGSC0003DMG400045025, PGSC0003DMG400045026, PGSC0003DMG400045029, PGSC0003DMG400045032, PGSC0003DMG400045033, PGSC0003DMG400045034, PGSC0003DMG400045035, PGSC0003DMG400045036, PGSC0003DMG400045038, PGSC0003DMG400045039, PGSC0003DMG400045040, PGSC0003DMG400045044, PGSC0003DMG400045046, PGSC0003DMG400045047, PGSC0003DMG400045048, PGSC0003DMG400045050, PGSC0003DMG400045052, PGSC0003DMG400045053, PGSC0003DMG400045054, PGSC0003DMG400045055, PGSC0003DMG400045056, PGSC0003DMG400045061, PGSC0003DMG400045062,
PGSC0003DMG400045063, PGSC0003DMG400045065, PGSC0003DMG400045067, PGSC0003DMG400045069, PGSC0003DMG400045070, PGSC0003DMG400045071, PGSC0003DMG400045073, PGSC0003DMG400045074, PGSC0003DMG400045079, PGSC0003DMG400045080, PGSC0003DMG400045081, PGSC0003DMG400045084, PGSC0003DMG400045085, PGSC0003DMG400045087, PGSC0003DMG400045088, PGSC0003DMG400045089, PGSC0003DMG400045091, PGSC0003DMG400045093, PGSC0003DMG400045096, PGSC0003DMG400045098, PGSC0003DMG400045099, PGSC0003DMG400045101, PGSC0003DMG400045102, PGSC0003DMG400045105, PGSC0003DMG400045106,
PGSC0003DMG400045107, PGSC0003DMG400045109, PGSC0003DMG400045112, PGSC0003DMG400045114, PGSC0003DMG400045115, PGSC0003DMG400045119, PGSC0003DMG400045122, PGSC0003DMG400045123, PGSC0003DMG400045124, PGSC0003DMG400045125, PGSC0003DMG400045126, PGSC0003DMG400045127, PGSC0003DMG400045128, PGSC0003DMG400045129, PGSC0003DMG400045130, PGSC0003DMG400045131, PGSC0003DMG400045132, PGSC0003DMG400045134, PGSC0003DMG400045135, PGSC0003DMG400045136, PGSC0003DMG400045139, PGSC0003DMG400045140, PGSC0003DMG400045141, PGSC0003DMG400045142, PGSC0003DMG400045143,
PGSC0003DMG400045145, PGSC0003DMG400045148, PGSC0003DMG400045150, PGSC0003DMG400045151, PGSC0003DMG400045157, PGSC0003DMG400045159, PGSC0003DMG400045160, PGSC0003DMG400045162, PGSC0003DMG400045165, PGSC0003DMG400045166, PGSC0003DMG400045170, PGSC0003DMG400045171, PGSC0003DMG400045174, PGSC0003DMG400045175, PGSC0003DMG400045177, PGSC0003DMG400045181, PGSC0003DMG400045183, PGSC0003DMG400045184, PGSC0003DMG400045187, PGSC0003DMG400045190, PGSC0003DMG400045191, PGSC0003DMG400045198, PGSC0003DMG400045201, PGSC0003DMG400045203, PGSC0003DMG400045204,
PGSC0003DMG400045207, PGSC0003DMG400045208, PGSC0003DMG400045211, PGSC0003DMG400045212, PGSC0003DMG400045214, PGSC0003DMG400045215, PGSC0003DMG400045216, PGSC0003DMG400045217, PGSC0003DMG400045218, PGSC0003DMG400045219, PGSC0003DMG400045220, PGSC0003DMG400045226, PGSC0003DMG400045227, PGSC0003DMG400045228, PGSC0003DMG400045229, PGSC0003DMG400045230, PGSC0003DMG400045233, PGSC0003DMG400045244, PGSC0003DMG400045245, PGSC0003DMG400045246, PGSC0003DMG400045247, PGSC0003DMG400045248, PGSC0003DMG400045252, PGSC0003DMG400045254, PGSC0003DMG400045258,
PGSC0003DMG400045259, PGSC0003DMG400045261, PGSC0003DMG400045263, PGSC0003DMG400045265, PGSC0003DMG400045267, PGSC0003DMG400045269, PGSC0003DMG400045271, PGSC0003DMG400045274, PGSC0003DMG400045276, PGSC0003DMG400045277, PGSC0003DMG400045278, PGSC0003DMG400045279, PGSC0003DMG400045280, PGSC0003DMG400045285, PGSC0003DMG400045286, PGSC0003DMG400045288, PGSC0003DMG400045290, PGSC0003DMG400045293, PGSC0003DMG400045297, PGSC0003DMG400045298, PGSC0003DMG400045299, PGSC0003DMG400045301, PGSC0003DMG400045302, PGSC0003DMG400045304, PGSC0003DMG400045305,
PGSC0003DMG400045306, PGSC0003DMG400045307, PGSC0003DMG400045308, PGSC0003DMG400045313, PGSC0003DMG400045316, PGSC0003DMG400045317, PGSC0003DMG400045318, PGSC0003DMG400045320, PGSC0003DMG400045321, PGSC0003DMG400045324, PGSC0003DMG400045325, PGSC0003DMG400045330, PGSC0003DMG400045334, PGSC0003DMG400045335, PGSC0003DMG400045336, PGSC0003DMG400045337, PGSC0003DMG400045341, PGSC0003DMG400045342, PGSC0003DMG400045344, PGSC0003DMG400045345, PGSC0003DMG400045354, PGSC0003DMG400045356, PGSC0003DMG400045357, PGSC0003DMG400045359, PGSC0003DMG400045360,
PGSC0003DMG400045361, PGSC0003DMG400045366, PGSC0003DMG400045368, PGSC0003DMG400045369, PGSC0003DMG400045375, PGSC0003DMG400045377, PGSC0003DMG400045378, PGSC0003DMG400045381, PGSC0003DMG400045383, PGSC0003DMG400045385, PGSC0003DMG400045389, PGSC0003DMG400045390, PGSC0003DMG400045392, PGSC0003DMG400045394, PGSC0003DMG400045395, PGSC0003DMG400045397, PGSC0003DMG400045399, PGSC0003DMG400045401, PGSC0003DMG400045404, PGSC0003DMG400045406, PGSC0003DMG400045407, PGSC0003DMG400045411, PGSC0003DMG400045412, PGSC0003DMG400045415, PGSC0003DMG400045416,
PGSC0003DMG400045418, PGSC0003DMG400045419, PGSC0003DMG400045420, PGSC0003DMG400045421, PGSC0003DMG400045422, PGSC0003DMG400045424, PGSC0003DMG400045426, PGSC0003DMG400045427, PGSC0003DMG400045433, PGSC0003DMG400045434, PGSC0003DMG400045436, PGSC0003DMG400045437, PGSC0003DMG400045438, PGSC0003DMG400045440, PGSC0003DMG400045442, PGSC0003DMG400045443, PGSC0003DMG400045449, PGSC0003DMG400045452, PGSC0003DMG400045453, PGSC0003DMG400045455, PGSC0003DMG400045458, PGSC0003DMG400045459, PGSC0003DMG400045460, PGSC0003DMG400045463, PGSC0003DMG400045464,
PGSC0003DMG400045465, PGSC0003DMG400045466, PGSC0003DMG400045468, PGSC0003DMG400045469, PGSC0003DMG400045470, PGSC0003DMG400045471, PGSC0003DMG400045473, PGSC0003DMG400045475, PGSC0003DMG400045476, PGSC0003DMG400045478, PGSC0003DMG400045479, PGSC0003DMG400045484, PGSC0003DMG400045486, PGSC0003DMG400045487, PGSC0003DMG400045488, PGSC0003DMG400045489, PGSC0003DMG400045490, PGSC0003DMG400045491, PGSC0003DMG400045492, PGSC0003DMG400045493, PGSC0003DMG400045495, PGSC0003DMG400045496, PGSC0003DMG400045498, PGSC0003DMG400045499, PGSC0003DMG400045505,
PGSC0003DMG400045506, PGSC0003DMG400045509, PGSC0003DMG400045512, PGSC0003DMG400045517, PGSC0003DMG400045519, PGSC0003DMG400045522, PGSC0003DMG400045530, PGSC0003DMG400045531, PGSC0003DMG400045532, PGSC0003DMG400045533, PGSC0003DMG400045535, PGSC0003DMG400045537, PGSC0003DMG400045538, PGSC0003DMG400045539, PGSC0003DMG400045540, PGSC0003DMG400045541, PGSC0003DMG400045543, PGSC0003DMG400045544, PGSC0003DMG400045545, PGSC0003DMG400045546, PGSC0003DMG400045549, PGSC0003DMG400045550, PGSC0003DMG400045552, PGSC0003DMG400045555, PGSC0003DMG400045556,
PGSC0003DMG400045558, PGSC0003DMG400045560, PGSC0003DMG400045561, PGSC0003DMG400045562, PGSC0003DMG400045563, PGSC0003DMG400045564, PGSC0003DMG400045566, PGSC0003DMG400045567, PGSC0003DMG400045568, PGSC0003DMG400045569, PGSC0003DMG400045573, PGSC0003DMG400045574, PGSC0003DMG400045575, PGSC0003DMG400045577, PGSC0003DMG400045581, PGSC0003DMG400045584, PGSC0003DMG400045585, PGSC0003DMG400045587, PGSC0003DMG400045588, PGSC0003DMG400045589, PGSC0003DMG400045590, PGSC0003DMG400045591, PGSC0003DMG400045592, PGSC0003DMG400045593, PGSC0003DMG400045594,
PGSC0003DMG400045595, PGSC0003DMG400045596, PGSC0003DMG400045597, PGSC0003DMG400045598, PGSC0003DMG400045599, PGSC0003DMG400045600, PGSC0003DMG400045601, PGSC0003DMG400045604, PGSC0003DMG400045606, PGSC0003DMG400045607, PGSC0003DMG400045610, PGSC0003DMG400045611, PGSC0003DMG400045612, PGSC0003DMG400045613, PGSC0003DMG400045616, PGSC0003DMG400045619, PGSC0003DMG400045620, PGSC0003DMG400045621, PGSC0003DMG400045624, PGSC0003DMG400045625, PGSC0003DMG400045626, PGSC0003DMG400045629, PGSC0003DMG400045639, PGSC0003DMG400045640, PGSC0003DMG400045641,
PGSC0003DMG400045642, PGSC0003DMG400045646, PGSC0003DMG400045647, PGSC0003DMG400045648, PGSC0003DMG400045650, PGSC0003DMG400045651, PGSC0003DMG400045655, PGSC0003DMG400045656, PGSC0003DMG400045657, PGSC0003DMG400045658, PGSC0003DMG400045660, PGSC0003DMG400045661, PGSC0003DMG400045662, PGSC0003DMG400045668, PGSC0003DMG400045670, PGSC0003DMG400045677, PGSC0003DMG400045684, PGSC0003DMG400045685, PGSC0003DMG400045687, PGSC0003DMG400045689, PGSC0003DMG400045690, PGSC0003DMG400045691, PGSC0003DMG400045692, PGSC0003DMG400045694, PGSC0003DMG400045699,
PGSC0003DMG400045700, PGSC0003DMG400045701, PGSC0003DMG400045702, PGSC0003DMG400045704, PGSC0003DMG400045706, PGSC0003DMG400045709, PGSC0003DMG400045712, PGSC0003DMG400045713, PGSC0003DMG400045714, PGSC0003DMG400045715, PGSC0003DMG400045718, PGSC0003DMG400045719, PGSC0003DMG400045720, PGSC0003DMG400045721, PGSC0003DMG400045722, PGSC0003DMG400045723, PGSC0003DMG400045724, PGSC0003DMG400045725, PGSC0003DMG400045726, PGSC0003DMG400045728, PGSC0003DMG400045730, PGSC0003DMG400045734, PGSC0003DMG400045735, PGSC0003DMG400045736, PGSC0003DMG400045738,
PGSC0003DMG400045739, PGSC0003DMG400045740, PGSC0003DMG400045741, PGSC0003DMG400045742, PGSC0003DMG400045743, PGSC0003DMG400045744, PGSC0003DMG400045745, PGSC0003DMG400045746, PGSC0003DMG400045748, PGSC0003DMG400045749, PGSC0003DMG400045750, PGSC0003DMG400045751, PGSC0003DMG400045752, PGSC0003DMG400045753, PGSC0003DMG400045754, PGSC0003DMG400045755, PGSC0003DMG400045757, PGSC0003DMG400045758, PGSC0003DMG400045760, PGSC0003DMG400045762, PGSC0003DMG400045763, PGSC0003DMG400045768, PGSC0003DMG400045769, PGSC0003DMG400045770, PGSC0003DMG400045771,
PGSC0003DMG400045773, PGSC0003DMG400045774, PGSC0003DMG400045777, PGSC0003DMG400045778, PGSC0003DMG400045779, PGSC0003DMG400045781, PGSC0003DMG400045782, PGSC0003DMG400045785, PGSC0003DMG400045786, PGSC0003DMG400045789, PGSC0003DMG400045794, PGSC0003DMG400045795, PGSC0003DMG400045800, PGSC0003DMG400045801, PGSC0003DMG400045802, PGSC0003DMG400045803, PGSC0003DMG400045804, PGSC0003DMG400045807, PGSC0003DMG400045810, PGSC0003DMG400045811, PGSC0003DMG400045812, PGSC0003DMG400045813, PGSC0003DMG400045817, PGSC0003DMG400045818, PGSC0003DMG400045821,
PGSC0003DMG400045822, PGSC0003DMG400045823, PGSC0003DMG400045824, PGSC0003DMG400045826, PGSC0003DMG400045827, PGSC0003DMG400045828, PGSC0003DMG400045833, PGSC0003DMG400045834, PGSC0003DMG400045836, PGSC0003DMG400045837, PGSC0003DMG400045838, PGSC0003DMG400045845, PGSC0003DMG400045849, PGSC0003DMG400045851, PGSC0003DMG400045852, PGSC0003DMG400045853, PGSC0003DMG400045855, PGSC0003DMG400045858, PGSC0003DMG400045860, PGSC0003DMG400045861, PGSC0003DMG400045864, PGSC0003DMG400045866, PGSC0003DMG400045867, PGSC0003DMG400045869, PGSC0003DMG400045870,
PGSC0003DMG400045871, PGSC0003DMG400045872, PGSC0003DMG400045873, PGSC0003DMG400045875, PGSC0003DMG400045877, PGSC0003DMG400045878, PGSC0003DMG400045880, PGSC0003DMG400045881, PGSC0003DMG400045884, PGSC0003DMG400045887, PGSC0003DMG400045888, PGSC0003DMG400045889, PGSC0003DMG400045893, PGSC0003DMG400045895, PGSC0003DMG400045896, PGSC0003DMG400045900, PGSC0003DMG400045901, PGSC0003DMG400045902, PGSC0003DMG400045903, PGSC0003DMG400045904, PGSC0003DMG400045905, PGSC0003DMG400045906, PGSC0003DMG400045907, PGSC0003DMG400045910, PGSC0003DMG400045912,
PGSC0003DMG400045913, PGSC0003DMG400045915, PGSC0003DMG400045916, PGSC0003DMG400045922, PGSC0003DMG400045926, PGSC0003DMG400045927, PGSC0003DMG400045928, PGSC0003DMG400045929, PGSC0003DMG400045932, PGSC0003DMG400045937, PGSC0003DMG400045939, PGSC0003DMG400045942, PGSC0003DMG400045943, PGSC0003DMG400045944, PGSC0003DMG400045945, PGSC0003DMG400045946, PGSC0003DMG400045948, PGSC0003DMG400045949, PGSC0003DMG400045950, PGSC0003DMG400045952, PGSC0003DMG400045953, PGSC0003DMG400045954, PGSC0003DMG400045955, PGSC0003DMG400045957, PGSC0003DMG400045958,
PGSC0003DMG400045959, PGSC0003DMG400045960, PGSC0003DMG400045962, PGSC0003DMG400045964, PGSC0003DMG400045965, PGSC0003DMG400045966, PGSC0003DMG400045968, PGSC0003DMG400045969, PGSC0003DMG400045970, PGSC0003DMG400045972, PGSC0003DMG400045973, PGSC0003DMG400045974, PGSC0003DMG400045979, PGSC0003DMG400045982, PGSC0003DMG400045983, PGSC0003DMG400045984, PGSC0003DMG400045986, PGSC0003DMG400045989, PGSC0003DMG400045990, PGSC0003DMG400045991, PGSC0003DMG400045993, PGSC0003DMG400045994, PGSC0003DMG400045996, PGSC0003DMG400045999, PGSC0003DMG400046000,
PGSC0003DMG400046003, PGSC0003DMG400046005, PGSC0003DMG400046007, PGSC0003DMG400046009, PGSC0003DMG400046010, PGSC0003DMG400046011, PGSC0003DMG400046012, PGSC0003DMG400046015, PGSC0003DMG400046016, PGSC0003DMG400046017, PGSC0003DMG400046018, PGSC0003DMG400046019, PGSC0003DMG400046021, PGSC0003DMG400046024, PGSC0003DMG400046025, PGSC0003DMG400046026, PGSC0003DMG400046028, PGSC0003DMG400046029, PGSC0003DMG400046030, PGSC0003DMG400046031, PGSC0003DMG400046033, PGSC0003DMG400046034, PGSC0003DMG400046036, PGSC0003DMG400046038, PGSC0003DMG400046039,
PGSC0003DMG400046041, PGSC0003DMG400046042, PGSC0003DMG400046045, PGSC0003DMG400046046, PGSC0003DMG400046048, PGSC0003DMG400046049, PGSC0003DMG400046050, PGSC0003DMG400046051, PGSC0003DMG400046053, PGSC0003DMG400046054, PGSC0003DMG400046055, PGSC0003DMG400046056, PGSC0003DMG400046057, PGSC0003DMG400046062, PGSC0003DMG400046064, PGSC0003DMG400046065, PGSC0003DMG400046067, PGSC0003DMG400046068, PGSC0003DMG400046069, PGSC0003DMG400046070, PGSC0003DMG400046071, PGSC0003DMG400046072, PGSC0003DMG400046073, PGSC0003DMG400046074, PGSC0003DMG400046075,
PGSC0003DMG400046076, PGSC0003DMG400046077, PGSC0003DMG400046080, PGSC0003DMG400046083, PGSC0003DMG400046084, PGSC0003DMG400046085, PGSC0003DMG400046087, PGSC0003DMG400046088, PGSC0003DMG400046093, PGSC0003DMG400046094, PGSC0003DMG400046098, PGSC0003DMG400046102, PGSC0003DMG400046103, PGSC0003DMG400046109, PGSC0003DMG400046111, PGSC0003DMG400046113, PGSC0003DMG400046114, PGSC0003DMG400046115, PGSC0003DMG400046116, PGSC0003DMG400046117, PGSC0003DMG400046118, PGSC0003DMG400046119, PGSC0003DMG400046120, PGSC0003DMG400046121, PGSC0003DMG400046123,
PGSC0003DMG400046124, PGSC0003DMG400046127, PGSC0003DMG400046128, PGSC0003DMG400046129, PGSC0003DMG400046130, PGSC0003DMG400046131, PGSC0003DMG400046132, PGSC0003DMG400046133, PGSC0003DMG400046134, PGSC0003DMG400046136, PGSC0003DMG400046137, PGSC0003DMG400046141, PGSC0003DMG400046142, PGSC0003DMG400046143, PGSC0003DMG400046149, PGSC0003DMG400046150, PGSC0003DMG400046153, PGSC0003DMG400046155, PGSC0003DMG400046156, PGSC0003DMG400046158, PGSC0003DMG400046159, PGSC0003DMG400046162, PGSC0003DMG400046164, PGSC0003DMG400046165, PGSC0003DMG400046166,
PGSC0003DMG400046167, PGSC0003DMG400046168, PGSC0003DMG400046172, PGSC0003DMG400046173, PGSC0003DMG400046175, PGSC0003DMG400046177, PGSC0003DMG400046178, PGSC0003DMG400046179, PGSC0003DMG400046180, PGSC0003DMG400046181, PGSC0003DMG400046182, PGSC0003DMG400046183, PGSC0003DMG400046184, PGSC0003DMG400046185, PGSC0003DMG400046187, PGSC0003DMG400046190, PGSC0003DMG400046191, PGSC0003DMG400046193, PGSC0003DMG400046195, PGSC0003DMG400046196, PGSC0003DMG400046197, PGSC0003DMG400046198, PGSC0003DMG400046200, PGSC0003DMG400046201, PGSC0003DMG400046202,
PGSC0003DMG400046203, PGSC0003DMG400046205, PGSC0003DMG400046206, PGSC0003DMG400046208, PGSC0003DMG400046210, PGSC0003DMG400046212, PGSC0003DMG400046213, PGSC0003DMG400046214, PGSC0003DMG400046215, PGSC0003DMG400046216, PGSC0003DMG400046217, PGSC0003DMG400046218, PGSC0003DMG400046219, PGSC0003DMG400046220, PGSC0003DMG400046221, PGSC0003DMG400046224, PGSC0003DMG400046225, PGSC0003DMG400046226, PGSC0003DMG400046228, PGSC0003DMG400046229, PGSC0003DMG400046230, PGSC0003DMG400046231, PGSC0003DMG400046232, PGSC0003DMG400046233, PGSC0003DMG400046235,
PGSC0003DMG400046237, PGSC0003DMG400046239, PGSC0003DMG400046243, PGSC0003DMG400046244, PGSC0003DMG400046245, PGSC0003DMG400046250, PGSC0003DMG400046252, PGSC0003DMG400046254, PGSC0003DMG400046256, PGSC0003DMG400046257, PGSC0003DMG400046258, PGSC0003DMG400046259, PGSC0003DMG400046262, PGSC0003DMG400046263, PGSC0003DMG400046264, PGSC0003DMG400046265, PGSC0003DMG400046266, PGSC0003DMG400046268, PGSC0003DMG400046273, PGSC0003DMG400046274, PGSC0003DMG400046275, PGSC0003DMG400046276, PGSC0003DMG400046277, PGSC0003DMG400046280, PGSC0003DMG400046281,
PGSC0003DMG400046286, PGSC0003DMG400046287, PGSC0003DMG400046288, PGSC0003DMG400046290, PGSC0003DMG400046291, PGSC0003DMG400046293, PGSC0003DMG400046294, PGSC0003DMG400046296, PGSC0003DMG400046297, PGSC0003DMG400046298, PGSC0003DMG400046301, PGSC0003DMG400046305, PGSC0003DMG400046306, PGSC0003DMG400046307, PGSC0003DMG400046308, PGSC0003DMG400046309, PGSC0003DMG400046310, PGSC0003DMG400046311, PGSC0003DMG400046312, PGSC0003DMG400046313, PGSC0003DMG400046314, PGSC0003DMG400046315, PGSC0003DMG400046317, PGSC0003DMG400046318, PGSC0003DMG400046320,
PGSC0003DMG400046322, PGSC0003DMG400046323, PGSC0003DMG400046326, PGSC0003DMG400046327, PGSC0003DMG400046328, PGSC0003DMG400046329, PGSC0003DMG400046335, PGSC0003DMG400046336, PGSC0003DMG400046338, PGSC0003DMG400046339, PGSC0003DMG400046344, PGSC0003DMG400046346, PGSC0003DMG400046347, PGSC0003DMG400046348, PGSC0003DMG400046349, PGSC0003DMG400046350, PGSC0003DMG400046356, PGSC0003DMG400046358, PGSC0003DMG400046360, PGSC0003DMG400046362, PGSC0003DMG400046363, PGSC0003DMG400046364, PGSC0003DMG400046365, PGSC0003DMG400046367, PGSC0003DMG400046368
